Sulfur relay system - Thioalkalivibrio sulfidiphilus
KEGG pathway tgr04122
Organism: Thioalkalivibrio sulfidiphilus (Prokaryotes > Bacteria > other Gammaproteobacteria > Thioalkalivibrio)
The steps and any description are KEGG's general ones. This genome's genes are matched to them by orthology.
Class: Genetic Information Processing > Folding, sorting and degradation

Interactions and regulation (reference wiring, genes placed by orthology)
* Tgr7_1487 [iscS]/Tgr7_2059 [iscS] activates Tgr7_0064 [tusA]/Tgr7_2217 [tusA].
* Tgr7_0064 [tusA]/Tgr7_2217 [tusA] activates Tgr7_2187 [tusD].
* Tgr7_2187 [tusD] activates Tgr7_2188 [tusC] and Tgr7_0365 [tusE]/Tgr7_2181 [tusE]/Tgr7_2280 [tusE].
* Tgr7_0365 [tusE]/Tgr7_2181 [tusE]/Tgr7_2280 [tusE] activates Tgr7_1842 [mnmA] by binding.
* Tgr7_1820 [moaD]/Tgr7_2951 [moaD] binds Tgr7_0519 [moeB].
* Tgr7_1820 [moaD]/Tgr7_2951 [moaD] activates Tgr7_2952 [MOCS2B].
* Tgr7_1487 [iscS]/Tgr7_2059 [iscS] activates Tgr7_0519 [moeB].
* Tgr7_2189 [tusB] activates Tgr7_2188 [tusC].

Genes
* Tgr7_1487: cysteine desulfurase IscS [K04487; EC 2.8.1.7]
* Tgr7_2059: cysteine desulfurase IscS [K04487; EC 2.8.1.7]
* Tgr7_0064: SirA family protein [K04085; EC 2.8.1.-]
* Tgr7_2217: conserved hypothetical protein [K04085; EC 2.8.1.-]
* Tgr7_2189: sulfur relay protein TusB/DsrH [K07237]
* Tgr7_2188: sulfur relay protein TusC/DsrF [K07236]
* Tgr7_2187: sulfur relay protein TusD/DsrE [K07235; EC 2.8.1.-]
* Tgr7_0365: DsrC -like protein [K11179; EC 2.8.1.-]
* Tgr7_2181: DsrC family protein [K11179; EC 2.8.1.-]
* Tgr7_2280: sulfur relay protein, TusE/DsrC/DsvC family [K11179; EC 2.8.1.-]
* Tgr7_1842: tRNA (5-methylaminomethyl-2-thiouridylate)-methyltransferase [K00566; EC 2.8.1.13]
* Tgr7_2952: molybdopterin biosynthesis MoaE protein [K03635; EC 2.8.1.12]
* Tgr7_0336: GTP cyclohydrolase subunit MoaA [K03639; EC 4.1.99.22]
* Tgr7_1820: conserved hypothetical protein [K03636]
* Tgr7_2951: molybdopterin converting factor, subunit 1 [K03636]
* Tgr7_0519: UBA/ThiF-type NAD/FAD binding fold protein [K21029; EC 2.7.7.80]
* Tgr7_2950: molybdenum cofactor biosynthesis protein C [K03637; EC 4.6.1.17]
* Tgr7_2011: molybdenum cofactor biosynthesis protein B [K03638; EC 2.7.7.75]
* Tgr7_3235: thiamine biosynthesis protein ThiS [K03154]
